Organism: Nicotiana tomentosiformis
Source: PlantRegMap

Genes with the motif in their promoter (652):
LOC104098396, LOC104098142, LOC104085021, LOC104101205, LOC104105948, LOC104115478, LOC104117760, LOC104094601, LOC104100163, LOC104094315, LOC104116677, LOC104094785, LOC104096002, LOC104106714, LOC104105500, LOC104114041, LOC104091102, LOC104115670, LOC104118597, LOC104111757, LOC104096935, LOC104106300, LOC104120984, LOC104089283, LOC104109762,
LOC104120678, LOC104091950, LOC104103297, LOC104118476, LOC104120896, LOC104108443, TRNAT-UGU, LOC104097266, LOC104088557, LOC104112185, LOC104102379, LOC104086106, TRNAG-UCC, LOC104090363, LOC104106778, LOC104091876, LOC104095381, LOC104117289, LOC104102090, LOC104119738, LOC104084978, LOC104121689, LOC104108744, LOC104106789, LOC104119751,
LOC104101406, LOC104103145, LOC104112010, LOC104086415, LOC104120629, LOC104089472, LOC104092997, LOC104086663, LOC104103355, LOC104108284, LOC104090913, LOC104092295, LOC104098329, LOC104094595, LOC104119123, LOC104087239, LOC104101623, LOC104094909, LOC104114928, LOC104098573, LOC104097310, LOC104117693, LOC104097173, LOC104085627, LOC104110200,
LOC104113334, LOC104109267, LOC104088413, LOC104099753, LOC104114348, LOC104111350, LOC104099277, psbN, LOC104094788, LOC104092911, LOC104107709, LOC104100627, LOC104118108, LOC104116457, LOC104112579, LOC104110090, LOC104105724, LOC104093891, LOC104098829, LOC104085722, LOC104099550, LOC104118164, LOC104094540, LOC104098041, LOC104094060,
LOC104100218, LOC104116113, LOC104098659, LOC104115557, LOC104115497, TRNAV-CAC, LOC104108116, LOC104095053, LOC104098517, LOC104097836, LOC104097603, LOC104116474, LOC104085369, LOC104095486, LOC104106403, LOC104120297, LOC104088288, LOC104115990, LOC104108748, LOC104096100, LOC104104875, LOC104093678, LOC104086324, LOC104096665, LOC104097800,
LOC104096096, LOC104117943, LOC104110849, LOC104100703, LOC104095906, LOC104114678, LOC104091792, LOC104113613, LOC104088952, LOC104104818, LOC104100794, LOC104119354, LOC104087553, LOC104097657, LOC104114937, TRNAD-GUC, LOC104088787, LOC104100807, LOC104100665, LOC104121206, LOC104098795, LOC104113259, LOC104110483, LOC104098399, LOC104097274,
LOC104116292, LOC104109963, LOC104100198, LOC104088219, LOC104100051, LOC104096241, LOC104091781, LOC104096142, LOC104102392, LOC104095156, LOC104112780, LOC104095460, LOC104099310, LOC104098571, LOC104090733, LOC104109580, LOC104096333, LOC104110110, LOC104118303, LOC104117084, LOC104086899, LOC104110293, LOC104110253, LOC104091046, LOC104090725,
LOC104120883, LOC104107527, LOC104089890, LOC104097172, LOC104116480, LOC104094206, LOC104104315, LOC104086584, LOC104090798, LOC104106794, LOC104095354, LOC104106983, LOC104103694, LOC104095454, LOC104121064, LOC104114379, LOC104113273, LOC104085467, LOC104091565, LOC104118524, LOC104117926, LOC104111107, LOC104097194, LOC104097362, LOC104118984,
LOC104106081, LOC104101609, LOC104098240, LOC104116105, LOC104116074, LOC104106383, LOC104110444, LOC104104119, LOC104099341, LOC104089994, LOC104084780, LOC104107674, LOC104085908, LOC104087851, LOC104096222, LOC104086921, LOC104121429, LOC104094009, LOC104091560, LOC104106880, LOC104088041, LOC104115901, LOC104112055, LOC104087562, LOC104121668,
LOC104089988, LOC104088647, LOC104105290, LOC104118464, LOC104106428, LOC104119277, LOC104097372, LOC104118858, LOC104085426, LOC104103391, LOC104114238, LOC104112219, LOC104093730, LOC104085826, LOC104086125, LOC104110816, LOC104099724, LOC104105963, LOC104094235, LOC104115256, LOC104118854, LOC104105425, LOC104117853, LOC104118582, LOC104112164,
LOC104096652, LOC104110158, LOC104087790, LOC104089601, LOC104094651, LOC104112619, LOC104103245, LOC104118983, LOC104099417, LOC104109934, LOC104092030, LOC104099066, LOC104099294, LOC104111601, LOC104100423, LOC104097889, LOC104111434, LOC104086253, LOC104087667, LOC104086729, LOC104120451, LOC104115964, LOC104092194, LOC104104874, LOC104092372,
LOC104098560, LOC104088742, LOC104096812, LOC104114121, LOC104095862, LOC104100172, TRNAC-GCA, LOC104085982, LOC104107543, LOC104106602, LOC104120069, LOC104106736, LOC104085115, LOC104092162, LOC104109893, LOC104118101, LOC104115007, LOC104092787, LOC104107179, LOC104102763, LOC104091562, LOC104087106, LOC104115196, LOC104087805, LOC104099949,
LOC104114551, LOC104120955, LOC104107998, LOC104085619, LOC104119634, LOC104116073, LOC104085848, LOC104116863, LOC104114811, LOC104105886, LOC104110072, LOC104115400, LOC104105230, LOC104097599, LOC104103098, LOC104092352, LOC104092323, LOC104120943, LOC104115139, LOC104087041, LOC104116984, LOC104093905, LOC104091685, LOC104088218, LOC104119621,
LOC104110497, LOC104114594, LOC104087949, LOC104095127, LOC104114452, LOC104104414, LOC104094860, LOC104088651, LOC104111738, LOC104106199, LOC104095693, LOC104116906, LOC104116729, LOC104093957, LOC104117542, LOC104112016, LOC104098340, LOC104117376, LOC104096658, LOC104111694, LOC104099370, LOC104087645, LOC104112540, LOC104117907, LOC104115845,
LOC104096141, LOC104121539, LOC104118251, LOC104096997, LOC104092015, LOC104100840, LOC104104497, LOC104106318, LOC104091206, LOC104115563, LOC104106232, LOC104104635, LOC104110700, LOC104098117, LOC104102083, LOC104096649, LOC104116686, LOC104115100, LOC104100845, LOC104101946, LOC104097863, LOC104089616, LOC104100173, LOC104109884, LOC104090053,
LOC104101733, LOC104115276, LOC104110658, LOC104120580, LOC104106395, LOC104111807, LOC104085490, LOC104109330, LOC104110839, LOC104117194, LOC104089668, LOC104118695, LOC104089747, LOC104086929, LOC104118805, LOC104101844, LOC104117374, LOC104086443, LOC104087566, LOC104107907, LOC104096020, LOC104096323, LOC104115345, LOC104095857, LOC104110296,
LOC104105723, LOC104106460, LOC104096741, LOC104119520, LOC104105535, petB, LOC104104931, LOC104105189, LOC104085213, LOC104089698, LOC104097074, LOC104085986, LOC104095511, LOC104094726, LOC104099795, LOC104117854, LOC104110883, LOC104111134, LOC104090366, LOC104096864, LOC104097823, LOC104092958, LOC104085421, LOC104101944, LOC104100001,
LOC104112078, LOC104102641, LOC104110550, LOC104090126, LOC104113372, LOC104112969, LOC104087672, LOC104107343, LOC104097086, LOC104107245, LOC104095480, LOC104095531, LOC104092311, LOC104110009, LOC104099265, LOC104098070, LOC104097361, LOC104114406, LOC104086381, LOC104116236, LOC104100015, LOC104119454, LOC104116758, LOC104093100, LOC104117981,
LOC104093370, LOC104111021, TRNAK-UUU, NitoCp028, LOC104087030, LOC104119358, LOC104103302, LOC104107503, TRNAS-GGA, psbH, LOC104089707, LOC104085864, LOC104093440, TRNAL-UAA, LOC104096539, LOC104090587, LOC104095956, LOC104096489, LOC104106166, LOC104099237, LOC104094180, trnS, LOC104096033, LOC104120999, LOC104097419,
LOC104097681, LOC104112557, LOC104104776, LOC104085674, LOC104084806, LOC104102890, LOC104091658, LOC104106139, LOC104103208, LOC104108740, TRNAI-AAU, LOC104090356, LOC104103490, LOC104117752, LOC104098258, LOC104112356, LOC104096277, LOC104098348, LOC104102829, LOC104090251, LOC104113237, LOC104095139, LOC104104474, LOC104104129, LOC104084451,
LOC104118249, LOC104089995, LOC104091485, LOC104115393, LOC104109541, LOC104101539, LOC104108545, LOC104108627, LOC104121526, LOC104099809, LOC104104125, TRNAL-CAA, LOC104101901, LOC104103660, LOC104120906, LOC104117250, LOC104086199, LOC104107914, LOC104117717, LOC104117326, LOC104104409, LOC104121470, LOC104111235, LOC104096726, LOC104104914,
LOC104106686, LOC104113562, LOC104097279, LOC104104043, LOC104113347, LOC104115327, LOC104098477, LOC104094049, LOC104107691, LOC104090260, LOC104111645, LOC104104380, LOC104107566, LOC104097350, LOC104118483, LOC104114207, LOC104085777, LOC104087778, LOC104110757, LOC104117078, LOC104104578, LOC104093449, LOC104094396, LOC104106618, LOC104117389,
LOC104109901, LOC104096144, LOC104093105, LOC104097990, LOC104118801, LOC104100118, LOC104107923, LOC104103413, LOC104087337, LOC104100625, LOC104085834, LOC104096675, LOC104086856, LOC104092508, LOC104099850, LOC104094542, LOC104102902, LOC104112937, LOC104108416, LOC104097408, LOC104107318, LOC104116504, LOC104092810, LOC104102865, LOC104084777,
LOC104088174, LOC104109459, LOC104089227, LOC104098593, LOC104092394, LOC104103334, LOC104097174, LOC104093831, LOC104115982, LOC104098059, LOC104120573, LOC104113459, LOC104097583, LOC104090876, LOC104121537, LOC104093491, LOC104112217, LOC104104673, LOC104121194, LOC104116323, LOC104105244, LOC104090474, LOC104097644, LOC104095198, LOC104088210,
LOC104099615, LOC104110292, LOC104109908, LOC104115985, LOC104119505, LOC104090782, LOC104109971, LOC104085749, LOC104104698, LOC104085506, LOC104085310, LOC104117923, LOC104098530, LOC104100182, LOC104101716, LOC104089422, LOC104104253, LOC104105837, LOC104086325, LOC104111386, LOC104098245, LOC104084867, LOC104112574, LOC104114773, LOC104089771,
LOC104102059, LOC104091776, LOC104119775, LOC104101227, LOC104118513, LOC104106788, LOC104094000, LOC104087735, LOC104109404, LOC104097878, LOC104104110, LOC104100977, LOC104098713, LOC104097111, LOC104101275, LOC104102063, LOC104106183, LOC104109581, LOC104115273, LOC104105731, LOC104119195, LOC104112278, TRNAV-AAC, LOC104115381, LOC104111280,
LOC104113846, TRNAV-UAC

Regulon: LOC104097823 targets
